Path2Models BMID000000141934: Tryptophan metabolism
Organism: Candida tropicalis (strain ATCC MYA-3404 / T1)
25 reactions and 13 genes.
The model assigns no subsystems; reactions are grouped by the KEGG pathway of their KEGG reaction, so a group may be only a fragment of its pathway. Arrows are two-way because the pipeline did not curate directions.

- CoA + acetoacetyl-CoA(4-) <-> 2 acetyl-CoA(4-) in the intracellular. Acetyl-CoA:acetyl-CoA C-acetyltransferase (EC 2.3.1.16, 2.3.1.9), encoded by ERG10 [CTRG_01584].
- 2 H(+) + 2 hydrogen peroxide + 2 superoxide + Cinnavalininate <-> 2 3-hydroxyanthranilate + 4 dioxygen in the intracellular. R02670 (EC 1.11.1.21, 1.11.1.6), encoded by CAT1 [CTRG_04203].
- H(+) + cis,cis-2-amino-3-(3-oxoprop-1-enyl)but-2-enedioate <-> 3-hydroxyanthranilate + dioxygen in the intracellular. 3-Hydroxyanthranilate:oxygen 3,4-oxidoreductase (decyclizing) (EC 1.13.11.6), encoded by CTRG_00583.
- H2O + 3-hydroxy-L-kynurenine zwitterion <-> H(+) + L-alanine zwitterion + 3-hydroxyanthranilate in the intracellular. 3-Hydroxy-L-kynurenine hydrolase (EC 3.7.1.3), encoded by CTRG_03162.
- H(+) + N-formylanthranilate + L-alanine zwitterion <-> N-formyl-L-kynurenine zwitterion + H2O in the intracellular. Formylkynurenine hydrolase (EC 3.7.1.3), encoded by CTRG_03162.
- dioxygen + L-tryptophan zwitterion <-> N-formyl-L-kynurenine zwitterion in the intracellular. L-tryptophan:oxygen 2,3-oxidoreductase (decyclizing) (EC 1.13.11.11, 1.13.11.52), encoded by CTRG_05778.
- H(+) + L-kynurenine zwitterion + formate <-> N-formyl-L-kynurenine zwitterion + H2O in the intracellular. N-Formyl-L-kynurenine amidohydrolase (EC 3.5.1.9), encoded by CTRG_03703.
- H2O + L-kynurenine zwitterion <-> H(+) + anthranilate + L-alanine zwitterion in the intracellular. L-Kynurenine hydrolase (EC 3.7.1.3), encoded by CTRG_03162.
- pyruvate + L-tryptophan zwitterion <-> 3-(indol-3-yl)pyruvate + L-alanine zwitterion in the intracellular. RXN-10139.c (EC 2.6.1.-, 2.6.1.99), encoded by ARO8 [CTRG_01079].
- 2-oxoglutarate + L-tryptophan zwitterion <-> 3-(indol-3-yl)pyruvate + L-glutamate in the intracellular. L-Tryptophan:2-oxoglutarate aminotransferase (EC 2.6.1.27), encoded by ARO8 [CTRG_01079].
- 2-oxoglutarate + 5-hydroxy-L-tryptophan zwitterion <-> L-glutamate + 5-Hydroxyindolepyruvate in the intracellular. 5-Hydroxy-L-tryptophan:2-oxoglutarate aminotransferase (EC 2.6.1.27), encoded by ARO8 [CTRG_01079].
- 2-oxoglutarate + 3-hydroxy-L-kynurenine zwitterion <-> 4-(2-amino-3-hydroxyphenyl)-2,4-dioxobutanoate + L-glutamate in the intracellular. 3-Hydroxy-L-kynurenine:2-oxoglutarate aminotransferase (EC 2.6.1.7), encoded by CTRG_01368.
- 2-oxoglutarate + L-kynurenine zwitterion <-> 4-(2-aminophenyl)-2,4-dioxobutanoate + L-glutamate in the intracellular. L-Kynurenine:2-oxoglutarate aminotransferase (EC 2.6.1.7), encoded by CTRG_01368.
- H2O + dioxygen + L-tryptophan zwitterion <-> NH4(+) + hydrogen peroxide + 3-(indol-3-yl)pyruvate in the intracellular. L-Tryptophan:oxygen oxidoreductase (deaminating) (EC 1.4.3.2), encoded by ARO8 [CTRG_01079].
- H2O + indole-3-acetamide <-> NH4(+) + indole-3-acetate in the intracellular. Indole-3-acetamide amidohydrolase (EC 3.5.1.4), encoded by CTRG_03939 or CTRG_04986.
- H2O + indole-3-acetaldehyde + NAD(+) <-> 2 H(+) + NADH(2-) + indole-3-acetate in the intracellular. Indole-3-acetaldehyde:NAD+ oxidoreductase (EC 1.2.1.3), encoded by CTRG_01342.
- CoA + 2-oxoadipate(2-) + NAD(+) <-> NADH(2-) + CO(2) + glutaryl-CoA(5-) in the intracellular. 2-oxoadipate dehydrogenase complex (EC 1.2.1.52, 1.2.4.2, 1.8.1.4, 2.3.1.61), encoded by KGD1 [CTRG_04027].
- 2 H(+) + NADH(2-) + (5-hydroxyindol-3-yl)acetate <-> (5-hydroxyindol-3-yl)acetaldehyde + H2O + NAD(+) in the intracellular. 5-Hydroxyindoleacetaldehyde:NAD+ oxidoreductase (EC 1.2.1.3), encoded by CTRG_01342.
- H(+) + (5-hydroxyindol-3-yl)acetate + hydrogen peroxide <-> (5-hydroxyindol-3-yl)acetaldehyde + H2O + dioxygen in the intracellular. 5-hydroxyindoleacetaldehyde:oxygen oxidoreductase (EC 1.2.3.1), encoded by CTRG_01342.
- melatonin + dioxygen <-> N1-acetyl-N2-formyl-5-methoxykynuramine in the intracellular. melatonin:oxygen 2,3-dioxygenase (indole-decyclizing) (EC 1.13.11.42, 1.13.11.52), encoded by CTRG_05778.
- Formyl-5-hydroxykynurenamine <-> serotonin + dioxygen in the intracellular. 5-hydroxytryptamine:oxygen 2,3-dioxygenase (indole-decyclizing) (EC 1.13.11.42, 1.13.11.52), encoded by CTRG_05778.
- dioxygen + 5-hydroxy-L-tryptophan zwitterion <-> 5-hydroxy-N-formylkynurenine in the intracellular. 5-hydroxy-L-tryptophan:oxygen 2,3-dioxygenase (indole-decyclizing) (EC 1.13.11.42, 1.13.11.52), encoded by CTRG_05778.
- H2O + 5-hydroxy-N-formylkynurenine <-> H(+) + 5-hydroxy-L-kynurenine + formate in the intracellular. Aryl-formylamine amidohydrolase (EC 3.5.1.9), encoded by CTRG_03703.
- H2O + N-formylanthranilate <-> H(+) + anthranilate + formate in the intracellular. N-Formylanthranilate amidohydrolase (EC 3.5.1.9), encoded by CTRG_03703.
- H2O + NADP(+) + 3-hydroxy-L-kynurenine zwitterion <-> H(+) + L-kynurenine zwitterion + dioxygen + NADPH in the intracellular. L-Kynurenine,NADPH:oxygen oxidoreductase (3-hydroxylating) (EC 1.14.13.9), encoded by BNA4 [CTRG_06171].

Genes: ERG10, CAT1, CTRG_05778, ARO8, CTRG_03703, KGD1, CTRG_00583, CTRG_03162, BNA4, CTRG_01368, CTRG_01342, CTRG_03939, CTRG_04986